Pathway: Homologous recombination - Pongo pygmaeus (Bornean orangutan)
KEGG pathway ppyg03440
Organism: Pongo pygmaeus (Bornean orangutan) (Eukaryotes > Animals > Mammals > Primates)
The steps and any description are KEGG's general ones. This genome's genes are matched to them by orthology.
Class: Genetic Information Processing > Replication and repair

Homologous recombination (HR) is essential for the accurate repair of DNA double-strand breaks (DSBs), potentially lethal lesions. HR takes place in the late S-G2 phase of the cell cycle and involves the generation of a single-stranded region of DNA, followed by strand invasion, formation of a Holliday junction, DNA synthesis using the intact strand as a template, branch migration and resolution. It is investigated that RecA/Rad51 family proteins play a central role. The breast cancer susceptibility protein Brca2 and the RecQ helicase BLM (Bloom syndrome mutated) are tumor suppressors that maintain genome integrity, at least in part, through HR.

[Interactions and regulation (reference wiring, genes placed by orthology)]
- ATM phosphorylates BRCA1.
- BRCA1 binds BRIP1, BARD1, RBBP8, PALB2 and ABRAXAS1.
- BRCA1 is linked to BRCA2 and SEM1 (relation type not given).
- RBBP8 binds MRE11.
- BRIP1 binds TOPBP1.
- BRCA2 binds SEM1.
- PALB2 binds BRCA2.
- RAD50 binds MRE11 and RBBP8.
- RAD50 is linked to NBN (relation type not given).
- BABAM1 binds BABAM2, BRCC3/129036436 [BRCC3] and ABRAXAS1.
- BABAM1 is linked to UIMC1 (relation type not given).
- SYCP3 inhibits BRCA2.

[Genes]
- POLD4 (129007098): DNA polymerase delta subunit 4 isoform X1 [K03505]
- MRE11 (129007517): double-strand break repair protein MRE11 isoform X5 [K10865]
- MUS81 (129008408): crossover junction endonuclease MUS81 isoform X1 [K08991; EC 3.1.22.-]
- POLD3 (129008564): DNA polymerase delta subunit 3 isoform X1 [K03504]
- ATM (129008963): serine-protein kinase ATM [K04728; EC 2.7.11.1]
- RAD52 (129009537): DNA repair protein RAD52 homolog isoform X1 [K10873]
- SYCP3 (129010962): synaptonemal complex protein 3 [K19528]
- BRCA2 (129011651): breast cancer type 2 susceptibility protein isoform X1 [K08775]
- XRCC3 (129013057): DNA repair protein XRCC3 isoform X1 [K10880]
- RAD51B (129013294): DNA repair protein RAD51 homolog 2 isoform X4 [K10869]
- RAD51 (129013691): DNA repair protein RAD51 homolog 1 [K04482]
- BLM (129014212): RecQ-like DNA helicase BLM isoform X1 [K10901; EC 5.6.2.4]
- PALB2 (129015544): partner and localizer of BRCA2 isoform X2 [K10897]
- EME1 (129016649): crossover junction endonuclease EME1 isoform X1 [K10882; EC 3.1.22.-]
- BRIP1 (129017073): Fanconi anemia group J protein [K15362; EC 5.6.2.3]
- BRCA1 (129017314): breast cancer type 1 susceptibility protein homolog isoform X1 [K10605; EC 2.3.2.27]
- RAD51C (129017392): DNA repair protein RAD51 homolog 3 isoform X1 [K10870]
- RAD51D (129017708): DNA repair protein RAD51 homolog 4 isoform X1 [K10871]
- TOP3A (129018032): DNA topoisomerase 3-alpha isoform X1 [K03165; EC 5.6.2.1]
- RPA1 (129018266): replication protein A 70 kDa DNA-binding subunit [K07466]
- RBBP8 (129018932): DNA endonuclease RBBP8 isoform X1 [K20773; EC 3.1.-.-]
- POLD1 (129020494): DNA polymerase delta catalytic subunit isoform X3 [K02327; EC 2.7.7.7]
- BABAM1 (129020948): BRISC and BRCA1-A complex member 1 isoform X1 [K20776]
- TOP3B (129022830): DNA topoisomerase 3-beta-1 isoform X1 [K03165; EC 5.6.2.1]
- RPA4 (129023935): replication protein A 30 kDa subunit [K10741]
- BRCC3 (129024788): lys-63-specific deubiquitinase BRCC36 isoform X1 [K11864; EC 3.4.19.-]
- BABAM2 (129030054): BRISC and BRCA1-A complex member 2 isoform X1 [K12173]
- BARD1 (129031667): BRCA1-associated RING domain protein 1 isoform X1 [K10683]
- TOPBP1 (129033913): DNA topoisomerase 2-binding protein 1 isoform X3 [K10728]
- ABRAXAS1 (129034797): BRCA1-A complex subunit Abraxas 1 [K20774]
- RAD50 (129036367): DNA repair protein RAD50 isoform X2 [K10866; EC 3.6.-.-]
- 129036436: lys-63-specific deubiquitinase BRCC36-like [K11864; EC 3.4.19.-]
- RAD54L (129037398): DNA repair and recombination protein RAD54-like isoform X2 [K10875; EC 5.6.2.-]
- UIMC1 (129037452): BRCA1-A complex subunit RAP80 isoform X1 [K20775]
- SSBP1 (129040013): single-stranded DNA-binding protein, mitochondrial isoform X1 [K03111]
- POLD2 (129040341): DNA polymerase delta subunit 2 isoform X2 [K02328]
- XRCC2 (129040566): DNA repair protein XRCC2 [K10879]
- SEM1 (129040768): 26S proteasome complex subunit SEM1 isoform X1 [K10881]
- RPA3 (129041227): replication protein A 14 kDa subunit [K10740]
- NBN (129042203): nibrin isoform X1 [K10867]
- RPA2 (129042402): replication protein A 32 kDa subunit [K10739]
- RAD54B (129042522): DNA repair and recombination protein RAD54B isoform X1 [K10877; EC 5.6.2.-]
